superpathway of C28 brassinosteroid biosynthesis

Organism: Humulus lupulus
Source: HopCyc enzyme list, placed on PMN pathways by enzyme name (computationally predicted pathway/genome database)

Reaction steps:
1. H+ + teasterone + NADPH + dioxygen => 7-oxateasterone + NADP+ + H2O (EC 1.14.13; RXN-11537)
   no enzyme is linked to this step in the database
2. 7-oxateasterone => 7-oxatyphasterol (RXN-11539)
   no enzyme is linked to this step in the database
3. H+ + typhasterol + NADPH + dioxygen => 7-oxatyphasterol + NADP+ + H2O (EC 1.14.13; RXN-11538)
   no enzyme is linked to this step in the database
[brassinosteroid biosynthesis II]
4. campesterol => campest-4-en-3β-ol (EC 5.3.3.1; RXN-709)
   no enzyme is linked to this step in the database
5. campest-4-en-3β-ol + NAD+ => campest-4-en-3-one + NADH + H+ (EC 1.1.1.357; RXN-710)
   no enzyme is linked to this step in the database
6. H+ + campest-4-en-3-one + dioxygen + NADPH => (22α)-hydroxy-campest-4-en-3-one + H2O + NADP+ (EC 1.14.13; RXN-4231)
   enzyme: campest-4-en-3-one hydroxylase, encoded by 007012F.G5, 003401F.G32, 001237F.G2, 000000F.G208
7. H+ + campesterol + dioxygen + NADPH => (22α)-hydroxy-campesterol + H2O + NADP+ (EC 1.14.13; RXN-4225)
   enzyme: campesterol,NADPH:oxygen oxidoreductase, encoded by 007012F.G5, 003401F.G32, 001237F.G2, 000000F.G208
8. (22α)-hydroxy-campesterol + an oxidized electron carrier => (22α)-hydroxy-campest-4-en-3-one + a reduced two electron carrier (EC 1.1.99; RXN-4226)
   no enzyme is linked to this step in the database
9. H+ + (22α)-hydroxy-campest-4-en-3-one + NADPH => (22S,24R)-22-hydroxy-5α-ergostan-3-one + NADP+ (EC 1.3.1; RXN-4229)
   no enzyme is linked to this step in the database
   follows step 6
10. H+ + campest-4-en-3-one + NADPH => (5α)-campestan-3-one + NADP+ (EC 1.3.1; RXN-711)
   no enzyme is linked to this step in the database
   follows step 5
11. H+ + (5α)-campestan-3-one + dioxygen + NADPH => (22S,24R)-22-hydroxy-5α-ergostan-3-one + H2O + NADP+ (EC 1.14.13; RXN-4230)
   no enzyme is linked to this step in the database
12. (22S,24R)-22-hydroxy-5α-ergostan-3-one + a reduced two electron carrier => 6-deoxocathasterone + an oxidized electron carrier (EC 1.1; RXN-4228)
   no enzyme is linked to this step in the database
   follows step 9
13. (5α)-campestan-3-one + a reduced two electron carrier => campestanol + an oxidized electron carrier (EC 1.1; RXN-712)
   no enzyme is linked to this step in the database
   follows step 10
14. H+ + campestanol + dioxygen + NADPH => 6-deoxocathasterone + H2O + NADP+ (EC 1.14.13; RXN-773)
   enzyme: campestanol hydroxylase, encoded by 007012F.G5, 003401F.G32, 001237F.G2, 000000F.G208
15. 6-deoxocathasterone + dioxygen + a reduced two electron carrier => 6-deoxoteasterone + H2O + an oxidized electron carrier (EC 1.14.99; RXN-774)
   enzyme: 6-deoxocathasterone hydroxylase, encoded by 002642F.G21, 000985F.G30
   follows step 12
16. 6-deoxoteasterone + an oxidized electron carrier => 3-dehydro-6-deoxoteasterone + a reduced two electron carrier (EC 1.1; RXN-775)
   no enzyme is linked to this step in the database
17. (22S,24R)-22-hydroxy-5α-ergostan-3-one + dioxygen + NADPH + H+ => 3-dehydro-6-deoxoteasterone + NADP+ + H2O (EC 1.14.13.112; RXN-11101)
   enzyme: (22S)-22-hydroxy-5alpha-campestan-3-one C-23 hydroxylase, encoded by 000333F.G12, 002134F.G14, 005854F.G3, 002977F.G3, 004502F.G7, 005757F.G3, 004127F.G7, 001728F.G16, 003905F.G12, 001756F.G11, 002941F.G8, 000562F.G63, 001660F.G21, 001804F.G5, 002799F.G17, 002134F.G15, 006412F.G4, 001955F.G22, 001616F.G14, 000662F.G15, 004692F.G11, 002694F.G8, 000095F.G52, 003794F.G10, 003905F.G11
   follows step 9
18. H+ + (22α)-hydroxy-campest-4-en-3-one + NADPH + dioxygen => (22R,23R)-22,23-dihydroxy-campest-4-en-3-one + NADP+ + H2O (EC 1.14.13; RXN-11530)
   enzyme: (22S)-22-hydroxy-campest-4-en-3-one C-23 hydroxylase, encoded by 000333F.G12, 002134F.G14, 005854F.G3, 002977F.G3, 004502F.G7, 005757F.G3, 004127F.G7, 001728F.G16, 003905F.G12, 001756F.G11, 002941F.G8, 000562F.G63, 001660F.G21, 001804F.G5, 002799F.G17, 002134F.G15, 006412F.G4, 001955F.G22, 001616F.G14, 000662F.G15, 004692F.G11, 002694F.G8, 000095F.G52, 003794F.G10, 003905F.G11
   follows step 8
19. H+ + (22α)-hydroxy-campesterol + NADPH + dioxygen => (22R,23R)-22,23-dihydroxycampesterol + NADP+ + H2O (EC 1.14.13; RXN-11529)
   enzyme: (22S)-22-hydroxy-campesterol C-23 hydroxylase, encoded by 000333F.G12, 002134F.G14, 005854F.G3, 002977F.G3, 004502F.G7, 005757F.G3, 004127F.G7, 001728F.G16, 003905F.G12, 001756F.G11, 002941F.G8, 000562F.G63, 001660F.G21, 001804F.G5, 002799F.G17, 002134F.G15, 006412F.G4, 001955F.G22, 001616F.G14, 000662F.G15, 004692F.G11, 002694F.G8, 000095F.G52, 003794F.G10, 003905F.G11
   follows step 7
20. (22R,23R)-22,23-dihydroxycampesterol + an oxidized electron carrier => (22R,23R)-22,23-dihydroxy-campest-4-en-3-one + a reduced two electron carrier (EC 1.1.99; RXN-11533)
   no enzyme is linked to this step in the database
21. (22R,23R)-22,23-dihydroxy-campest-4-en-3-one + a reduced two electron carrier => 3-dehydro-6-deoxoteasterone + an oxidized electron carrier (EC 1.1; RXN-11534)
   no enzyme is linked to this step in the database
   follows step 18
22. 3-dehydro-6-deoxoteasterone + a reduced two electron carrier => 6-deoxotyphasterol + an oxidized electron carrier (EC 1.1; RXN-776)
   no enzyme is linked to this step in the database
   follows step 17, 16
23. a reduced two electron carrier + (22S,24R)-22-hydroxy-5α-ergostan-3-one => 3-epi-6-deoxocathasterone + an oxidized electron carrier (EC 1.1.99; RXN-11532)
   no enzyme is linked to this step in the database
   follows step 9
24. H+ + 3-epi-6-deoxocathasterone + NADPH + dioxygen => 6-deoxotyphasterol + NADP+ + H2O (EC 1.14.13; RXN-11531)
   enzyme: 3-epi-6-deoxocathasterone C-23 hydroxylase, encoded by 000333F.G12, 002134F.G14, 005854F.G3, 002977F.G3, 004502F.G7, 005757F.G3, 004127F.G7, 001728F.G16, 003905F.G12, 001756F.G11, 002941F.G8, 000562F.G63, 001660F.G21, 001804F.G5, 002799F.G17, 002134F.G15, 006412F.G4, 001955F.G22, 001616F.G14, 000662F.G15, 004692F.G11, 002694F.G8, 000095F.G52, 003794F.G10, 003905F.G11

Genes (31): 007012F.G5, 003401F.G32, 001237F.G2, 000000F.G208, 002642F.G21, 000985F.G30, 000333F.G12, 002134F.G14, 005854F.G3, 002977F.G3, 004502F.G7, 005757F.G3, 004127F.G7, 001728F.G16, 003905F.G12, 001756F.G11, 002941F.G8, 000562F.G63, 001660F.G21, 001804F.G5, 002799F.G17, 002134F.G15, 006412F.G4, 001955F.G22, 001616F.G14, 000662F.G15, 004692F.G11, 002694F.G8, 000095F.G52, 003794F.G10, 003905F.G11

Identifier: PWY-6544
Sub-pathways: brassinosteroid biosynthesis II
Evidence in the reference record: experimental
References: PMID 17138693, 12529536

Summary (from the reference record of this pathway):
Brassinosteroids (BRs) are steroidal hormones that regulate the growth and development of plants. The most abundant and widely occurring BRs are C28 steroids, and among them, brassinolide (BL) is the most biologically active one. The biosynthesis pathway of BL was initially elucidated by extensive metabolic studies which suggested parallel-branched pathways, namely the early and late C-6 oxidation pathways (brassinosteroid biosynthesis I). In all plant species examined to date, the 6-deoxo intermediates are predominant indicating that the late C-6 oxidation branch is the main route. Following the identification and biochemical characterization of CYP P450s involved in BR biosynthesis, an early C-22 oxidation branch (brassinosteroid biosynthesis II) was proposed which was indicated to be the dominant route leading to BL biosynthesis. More recently, a new shortcut via C-23 hydroxylation following C-22 oxidation was demonstrated (brassinosteroid biosynthesis II). Additional modifications (for example, lactonization) of the intermediates have also been reported [PMID 18685225]. The BL biosynthesis pathway may be best represented as a grid where substantial interconnections between the different proposed routes exist [PMID 17138693, 12529536].
